Organism: Gossypium hirsutum
Source: MapMan bin assignment (PLAZA 5.0)

Atypical quiescin sulfhydryl oxidase (4):
Gohir.D02G146200, Gohir.A05G309600, Gohir.A03G123600, Gohir.D05G310500

MapMan bin: Protein modification > cysteine disulfide formation > apoplast
Identifier: 18.12.4
Parent bin: Protein modification > cysteine disulfide formation
Child terms with annotated genes: Protein modification > cysteine disulfide formation > apoplast > atypical quiescin sulfhydryl oxidase (QSOX) (4)
